AMP biosynthesis via de novo pathway in Bradyrhizobium canariense

Class: Purine metabolism. Proteins placed by automatic annotation (unreviewed entries).

Sub-pathway: AMP from IMP
Step 1 of 2: adenylosuccinate synthase (EC 6.3.4.4). Genes: purA (SAMN05444158_6471, A0A1H2ATW4)
  IMP + L-aspartate + GTP = N(6)-(1,2-dicarboxyethyl)-AMP + GDP + phosphate + 2 H(+) [RHEA:15753]
Step 2 of 2: adenylosuccinate lyase (EC 4.3.2.2). Genes: SAMN05444158_0350 (A0A1H1MT69)
  (2S)-2-[5-amino-1-(5-phospho-beta-D-ribosyl)imidazole-4-carboxamido]succinate = 5-amino-1-(5-phospho-beta-D-ribosyl)imidazole-4-carboxamide + fumarate [RHEA:23920]
  N(6)-(1,2-dicarboxyethyl)-AMP = fumarate + AMP [RHEA:16853]
